Entner-Doudoroff pathway in Halovibrio salipaludis

Class: Carbohydrate metabolism. Proteins placed by automatic annotation (unreviewed entries).

Member: phosphogluconate dehydratase (EC 4.2.1.12). Genes: edd (CK501_08575, A0A2A2F735)
  6-phospho-D-gluconate = 2-dehydro-3-deoxy-6-phospho-D-gluconate + H2O [RHEA:17277]
